Pathway: ABC transporters - Candidatus Gullanella endobia
KEGG pathway ged02010
Organism: Candidatus Gullanella endobia (Prokaryotes > Bacteria > Enterobacteria > Gullanella)
Projected from a reference pathway through KEGG orthologs, so not all of it need apply to this organism.
Class: Environmental Information Processing > Membrane transport

Interactions and regulation (reference wiring, genes placed by orthology):
  Key: -> activation, -| inhibition, => induced expression, =| repressed expression, --- binding, -+- dissociation, ..> indirect effect, -/- lost interaction, ... state change.
  Lipoprotein is linked to the complex of lolD + lolE/lolC (relation type not given)
  Lipopolysaccharide is linked to the complex of lptB + lptG + lptF (relation type not given)
  Zinc cation is linked to the complex of znuC + znuB + znuA (relation type not given)

Genes:
  znuA (FVIR_GE00164): High-affinity zinc uptake system protein ZnuA precursor [K09815]
  znuB (FVIR_GE00166): High-affinity zinc uptake system membrane protein ZnuB [K09816]
  znuC (FVIR_GE00165): Zinc import ATP-binding protein ZnuC [K09817; EC 7.2.2.20]
  lolE (FVIR_GE00472): Lipoprotein-releasing system transmembrane protein LolE [K09808]
  lolC (FVIR_GE00474): Lipoprotein-releasing system transmembrane protein LolC [K09808]
  lolD (FVIR_GE00473): Lipoprotein-releasing system ATP-binding protein LolD [K09810; EC 7.6.2.-]
  lptF (FVIR_GE00398): Lipopolysaccharide export system permease protein LptF [K07091]
  lptG (FVIR_GE00399): Lipopolysaccharide export system permease protein LptG [K11720]
  lptB (FVIR_GE00402): Lipopolysaccharide export system ATP-binding protein LptB [K06861; EC 7.5.2.5]
  msbA (FVIR_GE00432): Lipid A export ATP-binding/permease protein MsbA [K11085; EC 7.5.2.6]
  yheH (FVIR_GE00441): putative multidrug resistance ABC transporter ATP-binding/permease protein YheH [K16012]
  cydD (FVIR_GE00440): ATP-binding/permease protein CydD [K16013]
